Entner-Doudoroff pathway in Caenimonas koreensis DSM 17982

Class: Carbohydrate metabolism. Proteins placed by automatic annotation (unreviewed entries).

Member: phosphogluconate dehydratase (EC 4.2.1.12). Genes: edd (GHT07_04330, A0A844AQF3)
  6-phospho-D-gluconate = 2-dehydro-3-deoxy-6-phospho-D-gluconate + H2O [RHEA:17277]
